Organism: Candidatus Methylomirabilis limnetica. Proteins placed by automatic annotation (unreviewed entries).

Sub-pathway: isopentenyl diphosphate from 1-deoxy-D-xylulose 5-phosphate
Step 1 of 6: 1-deoxy-D-xylulose-5-phosphate reductoisomerase (EC 1.1.1.267). Genes: dxr (CLG94_00345, A0A2T4U1B6)
  2-C-methyl-D-erythritol 4-phosphate + NADP(+) = 1-deoxy-D-xylulose 5-phosphate + NADPH + H(+) [RHEA:13717]
Step 2 of 6: 2-C-methyl-D-erythritol 4-phosphate cytidylyltransferase (EC 2.7.7.60). Genes: ispD (CLG94_08200, A0A2T4TXA2)
  2-C-methyl-D-erythritol 4-phosphate + CTP + H(+) = 4-CDP-2-C-methyl-D-erythritol + diphosphate [RHEA:13429]
Step 3 of 6: 4-(cytidine 5'-diphospho)-2-C-methyl-D-erythritol kinase (EC 2.7.1.148). Genes: ispE (CLG94_08270, A0A2T4TXA6)
  4-CDP-2-C-methyl-D-erythritol + ATP = 4-CDP-2-C-methyl-D-erythritol 2-phosphate + ADP + H(+) [RHEA:18437]
Step 4 of 6: 2-C-methyl-D-erythritol 2,4-cyclodiphosphate synthase (EC 4.6.1.12). Genes: ispF (CLG94_08195, A0A2T4TXA1)
  4-CDP-2-C-methyl-D-erythritol 2-phosphate = 2-C-methyl-D-erythritol 2,4-cyclic diphosphate + CMP [RHEA:23864]
Step 5 of 6: (E)-4-hydroxy-3-methylbut-2-enyl-diphosphate synthase (flavodoxin) (EC 1.17.7.3). Genes: ispG (CLG94_00355, A0A2T4U1F1)
  (2E)-4-hydroxy-3-methylbut-2-enyl diphosphate + oxidized [flavodoxin] + H2O + 2 H(+) = 2-C-methyl-D-erythritol 2,4-cyclic diphosphate + reduced [flavodoxin] [RHEA:43604]
Step 6 of 6: 4-hydroxy-3-methylbut-2-enyl diphosphate reductase (EC 1.17.7.4). Genes: ispH (CLG94_06980, A0A2T4TY44)
  dimethylallyl diphosphate + 2 oxidized [2Fe-2S]-[ferredoxin] + H2O = (2E)-4-hydroxy-3-methylbut-2-enyl diphosphate + 2 reduced [2Fe-2S]-[ferredoxin] + 2 H(+) [RHEA:24825]
  isopentenyl diphosphate + 2 oxidized [2Fe-2S]-[ferredoxin] + H2O = (2E)-4-hydroxy-3-methylbut-2-enyl diphosphate + 2 reduced [2Fe-2S]-[ferredoxin] + 2 H(+) [RHEA:24488]

Pathway: isopentenyl diphosphate biosynthesis via DXP pathway (isoprenoid biosynthesis) in Candidatus Methylomirabilis limnetica.
